Organism: Roseivirga seohaensis subsp. aquiponti. Proteins placed by automatic annotation (unreviewed entries).

Sub-pathway: pyridoxine 5'-phosphate from D-erythrose 4-phosphate
Step 5 of 5: pyridoxine 5'-phosphate synthase (EC 2.6.99.2). Genes: pdxJ (OB69_03430, A0A0L8APC0)
  3-amino-2-oxopropyl phosphate + 1-deoxy-D-xylulose 5-phosphate = pyridoxine 5'-phosphate + phosphate + 2 H2O + H(+) [RHEA:15265]

Pathway: pyridoxine 5'-phosphate biosynthesis (cofactor biosynthesis) in Roseivirga seohaensis subsp. aquiponti.
